A KEGG organism pathway
Organism: Burkholderia sola (Prokaryotes > Bacteria > Betaproteobacteria > Burkholderia)
The steps and any description are KEGG's general ones. This genome's genes are matched to them by orthology.
Only part of this genome's gene assignments is listed here.

Reactions
  Iminoaspartate => Quinolinate. Quinolinate + 2 H2O + Orthophosphate <=> Iminoaspartate + Glycerone phosphate (R04292, EC 2.5.1.72). Catalysed by quinolinate synthase: nadA (ACVQKU_13190).
  Nicotinate D-ribonucleotide <=> Nicotinate. Nicotinate D-ribonucleotide + Diphosphate + ADP + Orthophosphate <=> Nicotinate + 5-Phospho-alpha-D-ribose 1-diphosphate + ATP + H2O + H+ (R01724, EC 6.3.4.21). Catalysed by nicotinate phosphoribosyltransferase: pncB (ACVQKU_05285).
  Nicotinate D-ribonucleotide => Nicotinate D-ribonucleoside. Nicotinate D-ribonucleotide + H2O <=> Nicotinate D-ribonucleoside + Orthophosphate (R03346, EC 3.1.3.5). Catalysed by 5'/3'-nucleotidase: surE (ACVQKU_09510).
  Nicotinamide => Nicotinate. Nicotinamide + H2O <=> Nicotinate + Ammonia (R01268, EC 3.5.1.19). Catalysed by nicotinamidase/pyrazinamidase: pncA (ACVQKU_09980).
  Nicotinamide D-ribonucleotide => Nicotinamide-beta-riboside. Nicotinamide D-ribonucleotide + H2O <=> Nicotinamide-beta-riboside + Orthophosphate (R02323, EC 3.1.3.5). Catalysed by 5'/3'-nucleotidase: surE.

The pathway described above: Nicotinate and nicotinamide metabolism - Burkholderia sola
KEGG pathway bsoa00760
Class: Metabolism > Metabolism of cofactors and vitamins
